A KEGG organism pathway
Organism: Rickettsia akari (Prokaryotes > Bacteria > Alphaproteobacteria > Rickettsia)
Genes are placed on KEGG's reference pathway by orthology. The organism may not use every step.

Reactions
  Propenoyl-CoA <=> 3-Hydroxypropionyl-CoA. 3-Hydroxypropionyl-CoA <=> Propenoyl-CoA + H2O (R03045, EC 4.2.1.17). Catalysed by 3-hydroxyacyl-CoA dehydrogenase / enoyl-CoA hydratase / 3-hydroxybutyryl-CoA epimerase: A1C_04325.
  Propanoyl-CoA => (S)-Methylmalonyl-CoA. ATP + Propanoyl-CoA + HCO3- <=> ADP + Orthophosphate + (S)-Methylmalonyl-CoA (R01859, EC 6.4.1.3). Catalysed by propionyl-CoA carboxylase alpha subunit: A1C_04855; propionyl-CoA carboxylase beta subunit: A1C_04860.
  (Z)-But-2-ene-1,2,3-tricarboxylate <=> (2S,3R)-3-Hydroxybutane-1,2,3-tricarboxylate. (2S,3R)-3-Hydroxybutane-1,2,3-tricarboxylate <=> (Z)-But-2-ene-1,2,3-tricarboxylate + H2O (R04425, EC 4.2.1.99). Catalysed by aconitate hydratase A / 2-methylisocitrate dehydratase: A1C_06180.
  Propanoyl phosphate <=> Propanoyl-CoA. Propanoyl-CoA + Orthophosphate <=> Propanoyl phosphate + CoA (R00921, EC 2.3.1.8). Catalysed by phosphate acetyltransferase: A1C_00825.
  Enzyme N6-(dihydrolipoyl)lysine => Enzyme N6-(lipoyl)lysine. Enzyme N6-(dihydrolipoyl)lysine + NAD+ <=> Enzyme N6-(lipoyl)lysine + NADH + H+ (R07618, EC 1.8.1.4). Catalysed by dihydrolipoyl dehydrogenase: A1C_04135, A1C_06210.
  Propanoate <=> Propanoyl phosphate. ATP + Propanoate <=> ADP + Propanoyl phosphate (R01353, EC 2.7.2.1). Catalysed by acetate kinase: A1C_00830.
  Succinate <=> Succinyl-CoA. ATP + Succinate + CoA <=> ADP + Orthophosphate + Succinyl-CoA (R00405, EC 6.2.1.5). Catalysed by succinyl-CoA synthetase alpha subunit: A1C_03215; succinyl-CoA synthetase beta subunit: sucC (A1C_03220).

This pathway is Propanoate metabolism - Rickettsia akari.
KEGG pathway rak00640
Class: Metabolism > Carbohydrate metabolism
